AGORA2 Flavonifractor plautii ERR1022420: Urea cycle
Organism: Flavonifractor plautii ERR1022420
6 reactions and 12 genes.

- Acetyl-CoA + L-glutamate → N-acetyl-L-glutamate(2-) + CoA + H+ in the cytosol. N-acetylglutamate synthase (EC 2.3.1.1), encoded by ERR1022420.contigs.RAST.CDS.4305 or ERR1022420.contigs.RAST.CDS.4574.
- N(2)-acetyl-L-ornithine + H2O ⇌ Acetate + Ornithine in the cytosol. Acetylornithine deacetylase, reversible (EC 3.5.1.14, 3.5.1.16), encoded by ERR1022420.contigs.RAST.CDS.5145 or ERR1022420.contigs.RAST.CDS.85.
- Carbamoyl phosphate + Ornithine ⇌ L-citrulline + H+ + phosphate in the cytosol. ornithine carbamoyltransferase (EC 2.1.3.3), encoded by ERR1022420.contigs.RAST.CDS.86 or ERR1022420.contigs.RAST.CDS.5146 or ERR1022420.contigs.RAST.CDS.4302 or ERR1022420.contigs.RAST.CDS.4577.
- 2-acetamido-5-oxopentanoate + NADP+ + phosphate ⇌ N-acetyl-L-gamma-glutamyl phosphate(3-) + H+ + NADPH in the cytosol. N-acetyl-g-glutamyl-phosphate reductase (EC 1.2.1.38), encoded by ERR1022420.contigs.RAST.CDS.4306 or ERR1022420.contigs.RAST.CDS.4573.
- L-arginine + H2O → Ornithine + Urea in the cytosol. Arginase (EC 3.5.3.1), encoded by ERR1022420.contigs.RAST.CDS.5459 or ERR1022420.contigs.RAST.CDS.2756.
- L-Glutamate 5-semialdehyde → 1-Pyrroline-5-carboxylate + H2O + H+ in the cytosol. L-Glutamate 5-Semialdehyde Dehydratase (Spontaneous), no gene assigned.